Organism: Catenovulum agarivorans DS-2. Proteins placed by automatic annotation (unreviewed entries).

Sub-pathway: ppGpp from GDP
Step 1 of 1: guanosine-3',5'-bis(diphosphate) 3'-diphosphatase (EC 3.1.7.2). Genes: DS2_14964 (W7QU01)
  guanosine 3',5'-bis(diphosphate) + H2O = GDP + diphosphate + H(+) [RHEA:14253]

Sub-pathway: ppGpp from GTP
Step 2 of 2: guanosine-5'-triphosphate,3'-diphosphate diphosphatase (EC 3.6.1.40). Genes: gppA (DS2_08685, W7QN09)
  guanosine 3'-diphosphate 5'-triphosphate + H2O = guanosine 3',5'-bis(diphosphate) + phosphate + H(+) [RHEA:13073]

Pathway: ppGpp biosynthesis (purine metabolism) in Catenovulum agarivorans DS-2.
